Non-alcoholic fatty liver disease - Dipodomys merriami (Merriam's kangaroo rat)
KEGG pathway dmer04932
Organism: Dipodomys merriami (Merriam's kangaroo rat) (Eukaryotes > Animals > Mammals > Rodents)
The steps and any description are KEGG's general ones. This genome's genes are matched to them by orthology.
Only part of this genome's gene assignments is listed here.
Class: Human Diseases > Endocrine and metabolic disease

Interactions and regulation (reference wiring, genes placed by orthology):
  Tnf activates Tnfrsf1a.
  Tnfrsf1a indirectly activates Nfkb1/138818806 [RELA].
  Nfkb1/138818806 [RELA] induces expression of Il6.
  Il6 activates Il6r/138809104 [IL6R].
  Il6r/138809104 [IL6R] indirectly induces expression of Socs3.
  Socs3 inhibits Irs1/Irs2.
  Irs1/Irs2 activates Pik3ca group (Pik3ca, Pik3cb, Pik3cd, Pik3r3, Pik3r2, Pik3r1, 138827160 [PIK3CA_B_D]).
  Pik3ca group indirectly activates Akt3/138811222 [AKT].
  Akt3/138811222 [AKT] inhibits Gsk3a/Gsk3b/138813594 [GSK3A] by phosphorylation.
  Ins activates Insr.
  Insr activates Irs1/Irs2.
  Lep activates 138829472 [LEPR].
  138829472 [LEPR] indirectly activates Prkaa2 group (Prkaa2, Prkaa1, Prkag2, Prkag3, Prkag1).
  Nr1h3 binds Rxra.
  The complex of Nr1h3 + Rxra induces expression of Srebf1.
  Adipoq activates Adipor1/138804538 [ADIPOR]/138820401 [ADIPOR].
  Adipoq indirectly activates Ppara.
  Adipor1/138804538 [ADIPOR]/138820401 [ADIPOR] indirectly activates Prkaa2 group.
  Ppara binds Rxra.
  Fatty acid indirectly activates Ppara, Cdc42, Rac1, Tnf, Ern1 and Eif2ak3.
  Fatty acid activates 138818231 [TNFSF6]/138819730 [TNFSF6].
  Tnf indirectly activates Mapk9/Mapk10/Mapk8.
  Mapk9/Mapk10/Mapk8 activates Itch by phosphorylation.
  Itch indirectly activates Casp8.
  Casp8 activates 138816395 [BID].
  Eif2ak3 phosphorylates Eif2s1/138809398 [EIF2S1].
  Eif2s1/138809398 [EIF2S1] activates Atf4.
  Atf4 activates Ddit3.
  Ddit3 activates Bcl2l11.
  Bcl2l11 activates Bax.
  Ern1 activates Traf2 and Xbp1/138839060 [XBP1].
  Xbp1/138839060 [XBP1] induces expression of Cebpa.
  Traf2 activates Map3k5 and Ikbkb.
  Map3k5 activates Mapk9/Mapk10/Mapk8.
  Mapk9/Mapk10/Mapk8 activates Fos/Jun.
  Ikbkb activates Nfkb1/138818806 [RELA].
  Nfkb1/138818806 [RELA] induces expression of Il1a/Il1b and Tnf.
  138818231 [TNFSF6]/138819730 [TNFSF6] activates Fas.
  Fas indirectly activates Casp8.

Genes:
  Sdha (138841443): succinate dehydrogenase (ubiquinone) flavoprotein subunit [K00234; EC 1.3.5.1]
  Sdhb (138838390): succinate dehydrogenase (ubiquinone) iron-sulfur subunit [K00235; EC 1.3.5.1]
  Sdhc (138812206): succinate dehydrogenase (ubiquinone) cytochrome b560 subunit [K00236]
  Sdhd (138838936): succinate dehydrogenase (ubiquinone) membrane anchor subunit [K00237]
  Uqcrfs1 (138811032): ubiquinol-cytochrome c reductase iron-sulfur subunit [K00411; EC 7.1.1.8]
  Uqcrc1 (138824052): ubiquinol-cytochrome c reductase core subunit 1 [K00414]
  Uqcrc2 (138815077): ubiquinol-cytochrome c reductase core subunit 2 [K00415]
  Uqcrh (138803389): ubiquinol-cytochrome c reductase subunit 6 [K00416]
  Uqcrq (138807907): ubiquinol-cytochrome c reductase subunit 8 [K00418]
  138808214: ubiquinol-cytochrome c reductase subunit 8 [K00418]
  Uqcr10 (138808509): ubiquinol-cytochrome c reductase subunit 9 [K00419]
  Uqcr11 (138817558): ubiquinol-cytochrome c reductase subunit 10 [K00420]
  Pik3ca (138806468): phosphatidylinositol-4,5-bisphosphate 3-kinase catalytic subunit alpha/beta/delta [K00922; EC 2.7.1.153]
  Pik3cb (138816015): phosphatidylinositol-4,5-bisphosphate 3-kinase catalytic subunit alpha/beta/delta [K00922; EC 2.7.1.153]
  138827160: phosphatidylinositol-4,5-bisphosphate 3-kinase catalytic subunit alpha/beta/delta [K00922; EC 2.7.1.153]
  Pik3cd (138838149): phosphatidylinositol-4,5-bisphosphate 3-kinase catalytic subunit alpha/beta/delta [K00922; EC 2.7.1.153]
  Bax (138812814): (RefSeq) apoptosis regulator BAX [K02159]
  Casp3 (138823254): caspase 3 [K02187; EC 3.4.22.56]
  Cox4i2 (138817303): cytochrome c oxidase subunit 4 isoform 2, mitochondrial [K02263]
  138822857: cytochrome c oxidase subunit 4 isoform 1, mitochondrial [K02263]
  Cox5a (138841903): cytochrome c oxidase subunit 5a [K02264]
  Cox5b (138804282): cytochrome c oxidase subunit 5b [K02265]
  138807812: cytochrome c oxidase subunit 5b [K02265]
  138814883: cytochrome c oxidase subunit 6A2, mitochondrial [K02266]
  Cox6b1 (138811086): cytochrome c oxidase subunit 6b [K02267]
  Cox6b2 (138812500): cytochrome c oxidase subunit 6b [K02267]
  Cox6c (138805895): cytochrome c oxidase subunit 6c [K02268]
  138811128: cytochrome c oxidase subunit 7a [K02270]
  138811548: cytochrome c oxidase subunit 7a [K02270]
  Cox7a2 (138819038): cytochrome c oxidase subunit 7a [K02270]
  Cox7a2l (138829231): cytochrome c oxidase subunit 7a [K02270]
  Cox8c (138810579): cytochrome c oxidase subunit 8 [K02273]
  Nfkb1 (138826947): nuclear factor NF-kappa-B p105 subunit [K02580]
  Pik3r3 (138803392): phosphoinositide-3-kinase regulatory subunit alpha/beta/delta [K02649]
  Pik3r2 (138817677): phosphoinositide-3-kinase regulatory subunit alpha/beta/delta [K02649]
  Pik3r1 (138832963): phosphoinositide-3-kinase regulatory subunit alpha/beta/delta [K02649]
  Gsk3b (138832329): glycogen synthase kinase 3 beta [K03083; EC 2.7.11.26]
  Tnf (138827774): (RefSeq) tumor necrosis factor [K03156]
  Tnfrsf1a (138815608): (RefSeq) tumor necrosis factor receptor superfamily member 1A [K03158]
  Traf2 (138822326): TNF receptor-associated factor 2 [K03173; EC 2.3.2.27]
  138809398: translation initiation factor 2 subunit 1 [K03237]
  Eif2s1 (138833260): translation initiation factor 2 subunit 1 [K03237]
  Ndufs1 (138824671): NADH dehydrogenase (ubiquinone) Fe-S protein 1 [K03934; EC 7.1.1.2]
  Ndufs2 (138812214): NADH dehydrogenase (ubiquinone) Fe-S protein 2 [K03935; EC 7.1.1.2]
  Ndufs3 (138833909): NADH dehydrogenase (ubiquinone) Fe-S protein 3 [K03936; EC 7.1.1.2]
  Ndufs4 (138840784): NADH dehydrogenase (ubiquinone) Fe-S protein 4 [K03937]
  Ndufs5 (138817968): NADH dehydrogenase (ubiquinone) Fe-S protein 5 [K03938]
  Ndufs6 (138841462): NADH dehydrogenase (ubiquinone) Fe-S protein 6 [K03939]
  Ndufs7 (138817607): NADH dehydrogenase (ubiquinone) Fe-S protein 7 [K03940; EC 7.1.1.2]
  Ndufs8 (138818747): NADH dehydrogenase (ubiquinone) Fe-S protein 8 [K03941; EC 7.1.1.2]
  Ndufv1 (138818735): NADH dehydrogenase (ubiquinone) flavoprotein 1 [K03942; EC 7.1.1.2]
  138828741: NADH dehydrogenase [ubiquinone] flavoprotein 2, mitochondrial-like [K03943; EC 7.1.1.2]
  Ndufv3 (138832593): NADH dehydrogenase (ubiquinone) flavoprotein 3 [K03944]
  Ndufa2 (138837411): NADH dehydrogenase (ubiquinone) 1 alpha subcomplex subunit 2 [K03946]
  Ndufa3 (138812702): NADH dehydrogenase (ubiquinone) 1 alpha subcomplex subunit 3 [K03947]
  Coxfa4l2 (138803259): NADH dehydrogenase (ubiquinone) 1 alpha subcomplex subunit 4 [K03948]
  Coxfa4 (138809718): NADH dehydrogenase (ubiquinone) 1 alpha subcomplex subunit 4 [K03948]
  Ndufa5 (138809753): NADH dehydrogenase (ubiquinone) 1 alpha subcomplex subunit 5 [K03949]
  Ndufa6 (138811811): NADH dehydrogenase (ubiquinone) 1 alpha subcomplex subunit 6 [K03950]
  138829785: NADH dehydrogenase (ubiquinone) 1 alpha subcomplex subunit 6 [K03950]
  Ndufa7 (138813875): NADH dehydrogenase (ubiquinone) 1 alpha subcomplex subunit 7 [K03951]
  138803172: NADH dehydrogenase (ubiquinone) 1 alpha subcomplex subunit 8 [K03952]
  Ndufa8 (138820971): NADH dehydrogenase (ubiquinone) 1 alpha subcomplex subunit 8 [K03952]
  Ndufa9 (138816331): NADH dehydrogenase (ubiquinone) 1 alpha subcomplex subunit 9 [K03953]
  Ndufa10 (138816198): NADH dehydrogenase (ubiquinone) 1 alpha subcomplex subunit 10 [K03954]
  Ndufab1 (138815060): NADH dehydrogenase (ubiquinone) 1 alpha/beta subcomplex 1, acyl-carrier protein [K03955]
  Ndufa11 (138817769): NADH dehydrogenase (ubiquinone) 1 alpha subcomplex subunit 11 [K03956]
  Ndufb2 (138809862): NADH dehydrogenase (ubiquinone) 1 beta subcomplex subunit 2 [K03958]
  Ndufb3 (138809263): NADH dehydrogenase (ubiquinone) 1 beta subcomplex subunit 3 [K03959]
  Ndufb4 (138832326): NADH dehydrogenase (ubiquinone) 1 beta subcomplex subunit 4 [K03960]
  Ndufb5 (138829494): NADH dehydrogenase (ubiquinone) 1 beta subcomplex subunit 5 [K03961]
  Ndufb7 (138813767): NADH dehydrogenase (ubiquinone) 1 beta subcomplex subunit 7 [K03963]
  Ndufb8 (138808921): NADH dehydrogenase (ubiquinone) 1 beta subcomplex subunit 8 [K03964]
  Ndufb9 (138805995): NADH dehydrogenase (ubiquinone) 1 beta subcomplex subunit 9 [K03965]
  Ndufc1 (138826757): NADH dehydrogenase (ubiquinone) 1 subunit C1 [K03967]
  Ndufc2 (138836364): NADH dehydrogenase (ubiquinone) 1 subunit C2 [K03968]
  Atf4 (138811766): cyclic AMP-dependent transcription factor ATF-4 [K04374]
  Fos (138832169): proto-oncogene protein c-fos [K04379]
  Il1a (138821222): (RefSeq) interleukin-1 alpha isoform X1 [K04383]
  138818231: tumor necrosis factor ligand superfamily member 6-like [K04389]
  138819730: tumor necrosis factor ligand superfamily member 6-like [K04389]
  Fas (138826105): (RefSeq) tumor necrosis factor receptor superfamily member 6 [K04390]
  Rac1 (138834790): Ras-related C3 botulinum toxin substrate 1 [K04392]
  Cdc42 (138838333): cell division control protein 42 [K04393]
  Casp7 (138803887): caspase 7 [K04397; EC 3.4.22.60]
  Casp8 (138809266): caspase 8 [K04398; EC 3.4.22.61]
  Map3k5 (138819251): mitogen-activated protein kinase kinase kinase 5 [K04426; EC 2.7.11.25]
  Mapk9 (138807956): mitogen-activated protein kinase 8/9/10 (c-Jun N-terminal kinase) [K04440; EC 2.7.11.24]
  Mapk10 (138820600): mitogen-activated protein kinase 8/9/10 (c-Jun N-terminal kinase) [K04440; EC 2.7.11.24]
  Mapk8 (138825964): mitogen-activated protein kinase 8/9/10 (c-Jun N-terminal kinase) [K04440; EC 2.7.11.24]
  Mapk12 (138811934): p38 MAP kinase [K04441; EC 2.7.11.24]
  Mapk13 (138828128): p38 MAP kinase [K04441; EC 2.7.11.24]
  Mapk14 (138828129): p38 MAP kinase [K04441; EC 2.7.11.24]
  Jun (138803313): transcription factor AP-1 [K04448]
  Ddit3 (138803432): DNA damage-inducible transcript 3 [K04452]
  138811222: RAC-beta serine/threonine-protein kinase [K04456; EC 2.7.11.1]
  Akt3 (138841229): RAC-gamma serine/threonine-protein kinase isoform X1 [K04456; EC 2.7.11.1]
  Il1b (138821217): (RefSeq) interleukin-1 beta [K04519]
  Ins (138818692): (RefSeq) insulin [K04526]
  Insr (138813844): insulin receptor [K04527; EC 2.7.10.1]
  Socs3 (138807282): suppressor of cytokine signaling 3 [K04696]
  138816395: BH3-interacting domain death agonist-like [K04726]
  138818806: transcription factor p65 isoform X1 [K04735]
  138809104: interleukin-6 receptor subunit alpha-like [K05055]
  Il6r (138821558): (RefSeq) interleukin-6 receptor subunit alpha [K05055]
  138829472: leptin receptor-like [K05062]
  Il6 (138810239): (RefSeq) interleukin-6 [K05405]
  Lep (138810129): (RefSeq) leptin [K05424]
  Itch (138816902): E3 ubiquitin-protein ligase Itchy [K05632; EC 2.3.2.26]
  Irs2 (138813976): insulin receptor substrate 2 [K07187]
  Srebf1 (138830796): sterol regulatory element-binding transcription factor 1 [K07197]
  Prkaa2 (138803307): 5'-AMP-activated protein kinase, catalytic alpha subunit [K07198; EC 2.7.11.31]
  Prkaa1 (138840747): 5'-AMP-activated protein kinase, catalytic alpha subunit [K07198; EC 2.7.11.31]
  Prkag2 (138809955): 5'-AMP-activated protein kinase, regulatory gamma subunit [K07200]
  Prkag3 (138823551): 5'-AMP-activated protein kinase, regulatory gamma subunit [K07200]
  Prkag1 (138840274): 5'-AMP-activated protein kinase, regulatory gamma subunit [K07200]
  Ikbkb (138823137): inhibitor of nuclear factor kappa-B kinase subunit beta [K07209; EC 2.7.11.10]
  Ppara (138811883): peroxisome proliferator-activated receptor alpha [K07294]
  Adipoq (138832215): (RefSeq) adiponectin [K07296]
  138804538: adiponectin receptor [K07297]
  138820401: adiponectin receptor [K07297]
  Adipor1 (138841171): adiponectin receptor [K07297]
  138818555: cytochrome P450 2E1-like [K07415; EC 1.14.14.-]
  138822588: cytochrome P450 2E1 [K07415; EC 1.14.14.-]
  Rxra (138822271): retinoid X receptor alpha [K08524]
  Nr1h3 (138833921): liver X receptor alpha [K08536]
  Gsk3a (138811256): glycogen synthase kinase 3 alpha [K08822; EC 2.7.11.26]
  138813594: glycogen synthase kinase 3 alpha [K08822; EC 2.7.11.26]
  Ern1 (138807372): serine/threonine-protein kinase/endoribonuclease IRE1 [K08852; EC 2.7.11.1, 3.1.26.-]
  Eif2ak3 (138825237): eukaryotic translation initiation factor 2-alpha kinase 3 [K08860; EC 2.7.11.1]
  Xbp1 (138808403): X box-binding protein 1 [K09027]
  138839060: X box-binding protein 1 [K09027]
  Cebpa (138811055): CCAAT/enhancer binding protein (C/EBP), alpha [K09055]
  Cxcl8 (138820549): (RefSeq) interleukin-8 [K10030]
  Ndufb11 (138839622): NADH dehydrogenase (ubiquinone) 1 beta subcomplex subunit 11 [K11351]
  Ndufa12 (138805432): NADH dehydrogenase (ubiquinone) 1 alpha subcomplex subunit 12 [K11352]
  Ndufa13 (138817508): NADH dehydrogenase (ubiquinone) 1 alpha subcomplex subunit 13 [K11353]
  138811181: transforming growth factor beta-1 proprotein isoform X1 [K13375]
  138812781: transforming growth factor beta-1 proprotein isoform X1 [K13375]
  Irs1 (138822931): insulin receptor substrate 1 [K16172]
  Bcl2l11 (138821216): Bcl-2-like protein 11 [K16341]
